Organism: Setaria viridis
Source: MapMan bin assignment (PLAZA 5.0)

Genes assigned to this bin (5):
- LOC117856949 (probable protein ABIL1)
- LOC117856972 (probable protein ABIL5)
- LOC117857477 (putative protein ABIL2)
- LOC117848550 (probable protein ABIL4)
- LOC117857493 (probable protein ABIL3)

MapMan bin: Cytoskeleton organisation > microfilament network > actin polymerisation > SCAR/WAVE ARP2/3-activating complex > component ABIL
Identifier: 20.2.2.2.5
Parent bin: Cytoskeleton organisation > microfilament network > actin polymerisation > SCAR/WAVE ARP2/3-activating complex
